One subsystem of AGORA2 Eggerthella lenta DSM 15644, a genome-scale metabolic model of Eggerthella lenta DSM 15644, version 2.01: 11 reactions and 10 genes.

1. Deoxylimonate A-ring-lactonohydrolase
   Deoxylimonate + Water <-> Deoxylimononic acid D-ring-lactone + proton  (cytosol)
   Genes: Eggerthella_lenta_DSM15644.CDS.3215_CDS or Eggerthella_lenta_DSM15644.CDS.573_CDS or Eggerthella_lenta_DSM15644.CDS.573 or Eggerthella_lenta_DSM15644.CDS.3215

2. hydroxycinnamoyl-CoA:anthocyanidin 3,5-diglucoside 5-O-glucoside-6-O-hydroxycinnamoyltransferase
   Caffeoyl-CoA + Pelargonidin 3,5-di-beta-D-glucoside <-> Coenzyme A + proton + Pelargonidin 3-glucoside 5-caffeoylglucoside  (cytosol)
   Genes: Eggerthella_lenta_DSM15644.CDS.1136 or Eggerthella_lenta_DSM15644.CDS.1136_CDS

3. hydroxycinnamoyl-CoA:anthocyanidin 3,5-diglucoside 5-O-glucoside-6-O-hydroxycinnamoyltransferase
   Caffeoyl-CoA + Delphinidin 3,5-diglucoside <-> Coenzyme A + Delphinidin 3-glucoside 5-caffoyl-glucoside + proton  (cytosol)
   Genes: Eggerthella_lenta_DSM15644.CDS.1136 or Eggerthella_lenta_DSM15644.CDS.1136_CDS

4. hydroxycinnamoyl-CoA:anthocyanidin 3,5-diglucoside 5-O-glucoside-6-O-hydroxycinnamoyltransferase
   4-coumaroyl-CoA(4-) + Pelargonidin 3,5-di-beta-D-glucoside <-> Pelargonidin 3-O-beta-D-glucoside 5-O-(6-coumaroyl-beta-D-glucoside) + Coenzyme A  (cytosol)
   Genes: Eggerthella_lenta_DSM15644.CDS.1136_CDS or Eggerthella_lenta_DSM15644.CDS.1136

5. hydroxycinnamoyl-CoA:anthocyanidin 3,5-diglucoside 5-O-glucoside-6-O-hydroxycinnamoyltransferase
   4-coumaroyl-CoA(4-) + Delphinidin 3,5-diglucoside <-> Delphinidin 3-O-beta-D-glucoside 5-O-(6-coumaroyl-beta-D-glucoside) + Coenzyme A  (cytosol)
   Genes: Eggerthella_lenta_DSM15644.CDS.1136 or Eggerthella_lenta_DSM15644.CDS.1136_CDS

6. hydroxycinnamoyl-CoA:anthocyanidin 3,5-diglucoside 5-O-glucoside-6-O-hydroxycinnamoyltransferase
   Caffeoyl-CoA + Cyanin <-> Cyanidin 3-glucoside 5-caffeoylglucoside + Coenzyme A + proton  (cytosol)
   Genes: Eggerthella_lenta_DSM15644.CDS.1136 or Eggerthella_lenta_DSM15644.CDS.1136_CDS

7. hydroxycinnamoyl-CoA:anthocyanidin 3,5-diglucoside 5-O-glucoside-6-O-hydroxycinnamoyltransferase
   4-coumaroyl-CoA(4-) + Cyanin <-> Cyanidin 3-O-beta-D-glucoside 5-O-(6-coumaroyl-beta-D-glucoside) + Coenzyme A  (cytosol)
   Genes: Eggerthella_lenta_DSM15644.CDS.1136_CDS or Eggerthella_lenta_DSM15644.CDS.1136

8. 4-Methylumbelliferyl-acetate acylhydrolase
   4-Methylumbelliferyl acetate + Water <-> Acetate + proton + Hymecromone  (cytosol)
   Genes: Eggerthella_lenta_DSM15644.CDS.2462_CDS or Eggerthella_lenta_DSM15644.CDS.2462

9. (R)-mandelate:NAD+ 2-oxidoreductase
   Nicotinamide adenine dinucleotide + (R)-Mandelate <-> Benzoylformate + proton + Nicotinamide adenine dinucleotide - reduced  (cytosol)
   Genes: Eggerthella_lenta_DSM15644.CDS.2850 or Eggerthella_lenta_DSM15644.CDS.2850_CDS

10. (R)-(+)-Citronellal:NAD+ Oxidoreductase
   Water + Nicotinamide adenine dinucleotide + (R)-(+)-Citronellal <-> Citronellate + 2 proton + Nicotinamide adenine dinucleotide - reduced  (cytosol)
   Genes: Eggerthella_lenta_DSM15644.CDS.2850 or Eggerthella_lenta_DSM15644.CDS.2850_CDS

11. (S)-(-)-Citronellal:NAD+ Oxidoreductase
   Water + Nicotinamide adenine dinucleotide + (S)-3,7-Dimethyloct-6-enal <-> Citronellate + 2 proton + Nicotinamide adenine dinucleotide - reduced  (cytosol)
   Genes: Eggerthella_lenta_DSM15644.CDS.2850_CDS or Eggerthella_lenta_DSM15644.CDS.2850

Genes: Eggerthella_lenta_DSM15644.CDS.3215_CDS, Eggerthella_lenta_DSM15644.CDS.573_CDS, Eggerthella_lenta_DSM15644.CDS.573, Eggerthella_lenta_DSM15644.CDS.3215, Eggerthella_lenta_DSM15644.CDS.1136, Eggerthella_lenta_DSM15644.CDS.1136_CDS, Eggerthella_lenta_DSM15644.CDS.2462_CDS, Eggerthella_lenta_DSM15644.CDS.2462, Eggerthella_lenta_DSM15644.CDS.2850, Eggerthella_lenta_DSM15644.CDS.2850_CDS

Subsystem: Flavonoid, isoflavonoid, and polyphenol metabolism